Transport of glycerol from adipocytes to the liver by Aquaporins

Organism: Plasmodium falciparum
Source: Reactome R-PFA-432030; GO: glycerol transmembrane transport (GO:0015793)

Inferred computationally, by protein orthology, from the curated human pathway; names of forms and residue numbers follow that pathway's proteins.

Part of: Aquaporin-mediated transport

References, PMID: 16764946, 19096781

Steps in order:

Step 1: Aquaporin-7 passively transports glycerol out of cell
Reaction: Glycerol [cytosol] → glycerol [extracellular region]
Catalyst: AQP7 tetramer [plasma membrane], glycerol channel activity (active unit: AQP7)
Where:
  AQP7 tetramer = complex of 4 AQP7
References, PMID: 9405233, 18555844, 16325777, 11952783, 17961083
Leads to: step 2

Step 2: Aquaporin-9 passively transports glycerol into cell
Reaction: glycerol [extracellular region] → Glycerol [cytosol]
Catalyst: AQP9 tetramer [plasma membrane], glycerol channel activity (active unit: AQP9)
Where:
  AQP9 tetramer = complex of 4 AQP9
References, PMID: 11027599, 19590626, 10564231, 17961083, 18762715

Genes (1): AQP